A KEGG organism pathway
Organism: Veillonella rodentium (Prokaryotes > Bacteria > other Bacillota > Veillonella)
Projected from a reference pathway through KEGG orthologs, so not all of it need apply to this organism.

[Reactions]
* 2-Hydroxymuconate <=> gamma-Oxalocrotonate (R03966, EC 5.3.2.6). Catalysed by 4-oxalocrotonate tautomerase: ywhB (44547418_01068).
* 2-Carboxy-2,5-dihydro-5-oxofuran-2-acetate <=> 2-Oxo-2,3-dihydrofuran-5-acetate. 2-Carboxy-2,5-dihydro-5-oxofuran-2-acetate <=> 2-Oxo-2,3-dihydrofuran-5-acetate + CO2 (R03470, EC 4.1.1.44). Catalysed by 4-carboxymuconolactone decarboxylase: 44547418_01830, 44547418_01874.
* Acetoacetyl-CoA => Acetyl-CoA. 2 Acetyl-CoA <=> CoA + Acetoacetyl-CoA (R00238, EC 2.3.1.9). Catalysed by acetyl-CoA C-acetyltransferase: paaJ (44547418_00672).
* Glutaconyl-1-CoA => Crotonoyl-CoA. Glutaconyl-1-CoA <=> Crotonoyl-CoA + CO2 (R03028, EC 1.3.8.6, 7.2.4.5). Catalysed by carboxybiotin decarboxylase: gcdB (44547418_01322); glutaconyl-CoA/methylmalonyl-CoA decarboxylase subunit gamma: gcdC (44547418_01323); glutaconyl-CoA/methylmalonyl-CoA decarboxylase subunit delta: 44547418_01325.

[Compounds on the reference map, across all species]
Pyruvate; Acetyl-CoA; Oxaloacetate; Acetaldehyde; Catechol; Succinyl-CoA; Phenol; 4-Hydroxybenzoate; Benzoate; 2,3-Dihydroxybenzoate; 3,4-Dihydroxybenzoate; Acetoacetyl-CoA; Benzoyl-CoA; Glutaryl-CoA; Hydroquinone; 3-Hydroxybenzoate; 2-Hydroxy-2,4-pentadienoate; 2,5-Dihydroxybenzoate; 2-Hydroxymuconate semialdehyde; 3-Oxoadipate; Crotonoyl-CoA; Pimeloyl-CoA; (S)-3-Hydroxybutanoyl-CoA; 3-Carboxy-cis,cis-muconate; 2-Carboxy-2,5-dihydro-5-oxofuran-2-acetate; Benzene; Resorcinol; 2-Maleylacetate; 3-Oxoadipyl-CoA; Glutaconyl-1-CoA; cis,cis-Muconate; 2-Hydroxymuconate; 4-Methoxybenzoate; Benzene-1,2,4-triol; 4-Hydroxybenzoyl-CoA; gamma-Oxalocrotonate; 2-Oxo-2,3-dihydrofuran-5-acetate; 4-Hydroxy-2-oxopentanoate; 2-Pyrone-4,6-dicarboxylate; 3-Hydroxy-cis,cis-muconate; 4-Oxocyclohexanecarboxylate; cis-1,2-Dihydrobenzene-1,2-diol; 4-Carboxy-4-hydroxy-2-oxoadipate; (1E,3E)-4-Hydroxybuta-1,3-diene-1,2,4-tricarboxylate; trans-4-Hydroxycyclohexanecarboxylate; (1E)-4-Oxobut-1-ene-1,2,4-tricarboxylate; 3-Carboxy-2-hydroxymuconate semialdehyde; 4-Carboxy-2-hydroxymuconate semialdehyde; 3-Carboxy-2,5-dihydro-5-oxofuran-2-acetate; 2-Hydroxy-2-hydropyrone-4,6-dicarboxylate; Parapyruvate; 4-Methylene-2-oxoglutarate; (1R,6S)-1,6-Dihydroxycyclohexa-2,4-diene-1-carboxylate; Cyclohexa-1,5-diene-1-carbonyl-CoA; 2-Aminobenzenesulfonate; 3-Sulfocatechol; 3-Hydroxypimeloyl-CoA; 3-Oxopimeloyl-CoA; 6-Carboxyhex-2-enoyl-CoA; 6-Hydroxycyclohex-1-ene-1-carbonyl-CoA; Cyclohexa-2,5-diene-1-carbonyl-CoA; Cyclohexa-1,4-diene-1-carbonyl-CoA; Cyclohex-1-ene-1-carbonyl-CoA; 2-Hydroxycyclohexane-1-carbonyl-CoA; 2-Oxocyclohexane-1-carbonyl-CoA; 6-Oxocyclohex-1-ene-1-carbonyl-CoA; Cyclohexane-1-carboxylate; Cyclohexane-1-carbonyl-CoA; 5-Carboxy-2-pentenoyl-CoA; (S)-5-Oxo-2,5-dihydrofuran-2-acetate; 3,4-Didehydroadipyl-CoA; 3,4-Didehydroadipyl-CoA semialdehyde; 2,3-Epoxy-2,3-dihydrobenzoyl-CoA; 2,6-Dihydroxybenzoate; cis-4-Hydroxycyclohexane-1-carboxylate; 4-Oxocyclohex-2-ene-1-carboxylate; 4-Oxocyclohex-2,5-dienecarboxylate

The pathway described above: Benzoate degradation - Veillonella rodentium
KEGG pathway vrm00362
Class: Metabolism > Xenobiotics biodegradation and metabolism

[Related pathways]
* Glycolysis / Gluconeogenesis; Citrate cycle (TCA cycle); Tyrosine metabolism; Phenylalanine metabolism; Folate biosynthesis
